Pathway: Other glycan degradation - Intestinimonas butyriciproducens
KEGG pathway ibu00511
Organism: Intestinimonas butyriciproducens (Prokaryotes > Bacteria > Clostridia > Intestinimonas)
Projected from a reference pathway through KEGG orthologs, so not all of it need apply to this organism.
Class: Metabolism > Glycan biosynthesis and metabolism

## Genes
- IB211_03259c: Sialidase [K01186; EC 3.2.1.18]
- IB211_00774c: Beta-galactosidase [K01190; EC 3.2.1.23]
